# Chromatin organisation > nucleosome remodeling > CHD chromatin remodeling activities > CHD1-type chromatin remodeling factor (CHR5)

Organism: Setaria italica
Source: MapMan bin assignment (PLAZA 5.0)

Genes assigned to this bin (1):
- Seita.2G419600

Identifier: 12.4.7.1
Parent bin: Chromatin organisation > nucleosome remodeling > CHD chromatin remodeling activities
